Chorismate biosynthesis in Lentinus brumalis

Class: Metabolic intermediate biosynthesis. Proteins placed by automatic annotation (unreviewed entries).

Sub-pathway: chorismate from D-erythrose 4-phosphate and phosphoenolpyruvate
Step 1 of 7: 3-deoxy-7-phosphoheptulonate synthase (EC 2.5.1.54). Genes: OH76DRAFT_1396731 (A0A371DS26)
  D-erythrose 4-phosphate + phosphoenolpyruvate + H2O = 7-phospho-2-dehydro-3-deoxy-D-arabino-heptonate + phosphate [RHEA:14717]
Step 6 of 7: 3-phosphoshikimate 1-carboxyvinyltransferase (EC 2.5.1.19); 3-dehydroquinate synthase (EC 4.2.3.4); 3-dehydroquinate dehydratase (EC 4.2.1.10); shikimate dehydrogenase (NADP(+)) (EC 1.1.1.25); shikimate kinase (EC 2.7.1.71). Genes: OH76DRAFT_1403658 (A0A371DAB3)
  3-phosphoshikimate + phosphoenolpyruvate = 5-O-(1-carboxyvinyl)-3-phosphoshikimate + phosphate [RHEA:21256]
  7-phospho-2-dehydro-3-deoxy-D-arabino-heptonate = 3-dehydroquinate + phosphate [RHEA:21968]
  3-dehydroquinate = 3-dehydroshikimate + H2O [RHEA:21096]
  shikimate + NADP(+) = 3-dehydroshikimate + NADPH + H(+) [RHEA:17737]
  shikimate + ATP = 3-phosphoshikimate + ADP + H(+) [RHEA:13121]
Step 7 of 7: chorismate synthase (EC 4.2.3.5). Genes: OH76DRAFT_1401394 (A0A371DG79)
  5-O-(1-carboxyvinyl)-3-phosphoshikimate = chorismate + phosphate [RHEA:21020]
